Organism: Aporhodopirellula sallentina SM41. Proteins placed by automatic annotation (unreviewed entries).

Sub-pathway: 2-oxobutanoate from L-threonine
Step 1 of 1: threonine ammonia-lyase (EC 4.3.1.19). Genes: ilvA (RSSM_04168, M5U957)
  L-threonine = 2-oxobutanoate + NH4(+) [RHEA:22108]

Sub-pathway: 2-oxobutanoate from pyruvate
Step 1 of 3: (R)-citramalate synthase (EC 2.3.3.21). Genes: RSSM_04655 (M5UD19)
  pyruvate + acetyl-CoA + H2O = (3R)-citramalate + CoA + H(+) [RHEA:19045]

Sub-pathway: L-isoleucine from 2-oxobutanoate
Step 1 of 4: acetolactate synthase (EC 2.2.1.6). Genes: RSSM_05824 (M5U9R9), RSSM_00449 (M5U9U4)
  2 pyruvate + H(+) = (2S)-2-acetolactate + CO2 [RHEA:25249]
Step 2 of 4: ketol-acid reductoisomerase (NADP(+)) (EC 1.1.1.86); ketol-acid reductoisomerase [NAD(P)(+)] (EC 1.1.1.383). Genes: ilvC (RSSM_05826, M5TUA7)
  (2R)-2,3-dihydroxy-3-methylbutanoate + NADP(+) = (2S)-2-acetolactate + NADPH + H(+) [RHEA:22068]
  (2R,3R)-2,3-dihydroxy-3-methylpentanoate + NADP(+) = (S)-2-ethyl-2-hydroxy-3-oxobutanoate + NADPH + H(+) [RHEA:13493]
Step 3 of 4: dihydroxy-acid dehydratase (EC 4.2.1.9). Genes: ilvD (RSSM_02840, M5U395)
  (2R)-2,3-dihydroxy-3-methylbutanoate = 3-methyl-2-oxobutanoate + H2O [RHEA:24809]
  (2R,3R)-2,3-dihydroxy-3-methylpentanoate = (S)-3-methyl-2-oxopentanoate + H2O [RHEA:27694]
Step 4 of 4: branched-chain-amino-acid transaminase (EC 2.6.1.42). Genes: ilvE (RSSM_05567, M5UAH3)
  L-isoleucine + 2-oxoglutarate = (S)-3-methyl-2-oxopentanoate + L-glutamate [RHEA:24801]
  L-valine + 2-oxoglutarate = 3-methyl-2-oxobutanoate + L-glutamate [RHEA:24813]
  L-leucine + 2-oxoglutarate = 4-methyl-2-oxopentanoate + L-glutamate [RHEA:18321]

Pathway: L-isoleucine biosynthesis (amino-acid biosynthesis) in Aporhodopirellula sallentina SM41.
